One subsystem of Gut microbiome atlas model msp_1617, a genome-scale metabolic model of unclassified Lachnospiraceae (metagenomic species pangenome msp_1617): 4 reactions.
The model file names no subsystems; reactions are grouped by the subsystem or pathway that their identifiers have in BiGG, VMH, KEGG or MetaCyc, so a group may be only a fragment of its pathway.

reaction | equation | compartment | EC | gene rule | PMID
ATP:carbamate phosphotransferase | ADP + Carbamoylphosphate => ATP + H+ + Carbamate | cytosol | 2.7.2.2 | - | -
reduced ferredoxin:dinitrogen oxidoreductase (ATP-hydrolysing) | 16 H2O + 16 ATP + N2 + 8 Reducedferredoxin <=> 16 ADP + 16 Phosphate + 2 NH3 + 6 H+ + 8 Oxidizedferredoxin + H2 | cytosol | 1.18.6.1 | - | -
Ferrocytochrome-c:oxygen oxidoreductase | 2 H+ + Nitrite + Cytochrome c2+ => H2O + Cytochrome c3+ + NO | cytosol | 1.7.2.1 | - | -
ammonia:ferricytochrome-c oxidoreductase | 2 H2O + NH3 + 6 Cytochrome c3+ => 8 H+ + Nitrite + 6 Cytochrome c2+ | cytosol | 1.7.2.2 | - | -

Subsystem: Nitrogen metabolism